Glycogen biosynthesis in Pseudarthrobacter chlorophenolicus A6

Class: Glycan biosynthesis. Proteins placed by automatic annotation (unreviewed entries).

Member: maltokinase (EC 2.7.1.175). Genes: glgB (Achl_0863, B8HCS5)
  D-maltose + ATP = alpha-maltose 1-phosphate + ADP + H(+) [RHEA:31915]
